Organism: Rattus norvegicus (translated from human by orthology)
Evidence: text mining, prediction, high-throughput screens or automatic expansion of pathway diagrams; not curated as such by hand

Text-mined or predicted regulation:
- A6HC66 regulates transcription of [this gene product] [HTRIdb, PAZAR, DoRothEA confidence D; PMID 19828020]
- Transcription factors without a cited paper, each regulates transcription of [this gene product]: A0A8I5ZMQ8, E2f4, Egr1, Esr1, Fos, Foxa1, Foxp1, Gata3, Hnf4a [PAZAR, DoRothEA confidence D]; A6HTZ6, Six5 [ENCODE-proximal]; A6IYS9 [HOCOMOCO, ReMap, DoRothEA confidence C]; Ets1 [ENCODE-proximal, PAZAR, DoRothEA confidence D]

Target: A6IEL0
Identifier: A6IEL0